Organism: Deinococcus arcticus. Proteins placed by automatic annotation (unreviewed entries).

Other members. Genes: lspA (C8263_17930, A0A2T3W3M2), lspA (C8263_16250, A0A2T3W4E8), lspA (C8263_16185, A0A2T3W4F0), lspA (C8263_12390, A0A2T3W6U4)

Pathway: lipoprotein biosynthesis (signal peptide cleavage) (protein modification) in Deinococcus arcticus.
